# Chromatin organisation > post-translational histone modification > histone methylation > lysine methylation > class-I histone methyltransferase activities > PRC2 histone methylation complex > associated protein factors > histone H3 demethylase (ICU11/CP)

Organism: Physcomitrium patens
Source: MapMan bin assignment (MapMan store resource 542)

Genes assigned to this bin (2):
- pp3c20_16770v3.1
- pp3c23_2910v3.1

Identifier: 12.3.1.1.2.1.2.7
Parent bin: Chromatin organisation > post-translational histone modification > histone methylation > lysine methylation > class-I histone methyltransferase activities > PRC2 histone methylation complex > associated protein factors
